One subsystem of Gut microbiome atlas model msp_1157, a genome-scale metabolic model of unclassified RF39 Mollicutes (metagenomic species pangenome msp_1157): 3 reactions.
The model file names no subsystems; reactions are grouped by the subsystem or pathway that their identifiers have in BiGG, VMH, KEGG or MetaCyc, so a group may be only a fragment of its pathway.

reaction | equation | compartment | EC | gene rule | PMID
Butanoyl-CoA:orthophosphate butanoyltransferase | Phosphate + H+ + Butyryl-CoA <-> CoA + Butanoylphosphate | cytosol | 2.3.1.19 | - | -
(R,R)-Butane-2,3-diol:NAD+ oxidoreductase | NAD + BDOH <-> NADH + H+ + ACTN | cytosol | 1.1.1.4 | - | -
(S,S)-Butane-2,3-diol:NAD+ oxidoreductase | NADH + H+ + ACTN -> NAD + (S,S)-2,3-Butanediol | cytosol | 1.1.1.76 | - | -

Subsystem: Butanoate metabolism